Pyrimidine catabolism in Bradyrhizobium elkanii USDA 76
Subsystem of AGORA2 Bradyrhizobium elkanii USDA 76, a genome-scale metabolic model of Bradyrhizobium elkanii USDA 76, version 2.01. It holds 16 reactions and 19 genes.

reaction | equation | compartment | EC | gene rule | PMID
Cytosine Deaminase | cytosine + H2O + H+ → Ammonium + uracil | cytosol | 3.5.4.1 | g.32186.CDS.8533 or g.32186.CDS.8168 or g.32186.CDS.3310 | -
Dihydropyrimidinase (5, 6-Dihydrouracil) | 5,6-dihydrouracil + H2O → N-carbamoyl-beta-alaninate + H+ | cytosol | 3.5.2.2 | g.32186.CDS.5069 or g.32186.CDS.1471 or g.32186.CDS.6493 or g.32186.CDS.3507 or g.32186.CDS.8558 | -
B-Ureidopropionase | N-carbamoyl-beta-alaninate + H2O + 2 H+ → beta-alanine + CO2 + Ammonium | cytosol | 3.5.1.6 | g.32186.CDS.7155 or g.32186.CDS.4069 | -
Dihydropyrimidinase (Dihydrothymine) | 5,6-dihydrothymine + H2O → 3-Ureidoisobutyrate + H+ | cytosol | 3.5.2.2 | g.32186.CDS.1471 or g.32186.CDS.5069 or g.32186.CDS.3507 or g.32186.CDS.6493 or g.32186.CDS.8558 | -
Beta-Ureidopropionase (D-3-Amino-Isobutanoate Forming) | 3-Ureidoisobutyrate + H2O + 2 H+ → D-3-Amino-isobutanoate + CO2 + Ammonium | cytosol | - | g.32186.CDS.7155 or g.32186.CDS.4069 | -
DUTP Diphosphatase | dUTP + H2O → dUMP + H+ + Diphosphate | cytosol | 3.6.1.-, 3.6.1.23, 3.6.1.9 | g.32186.CDS.1187 or g.32186.CDS.1682 | -
5-Nucleotidase (dUMP) | dUMP + H2O → Deoxyuridine + phosphate | cytosol | 3.1.3.5, 3.1.3.89 | g.32186.CDS.3478 or g.32186.CDS.5065 | -
5-Methylcytosine aminohydrolase | 5-Methylcytosine + H2O + H+ → Ammonium + Thymine | cytosol | 3.5.4.1 | g.32186.CDS.8168 or g.32186.CDS.3310 or g.32186.CDS.8533 | -
Thymidine Phosphorylase | phosphate + Thymidine ⇌ 2-Deoxy-D-ribose 1-phosphate + Thymine | cytosol | 2.4.2.2, 2.4.2.4 | g.32186.CDS.596 | -
5-Nucleotidase (dCMP) | dCMP + H2O → Deoxycytidine + phosphate | cytosol | 3.1.3.5, 3.1.3.89 | g.32186.CDS.3478 | -
Deoxycytidine Deaminase | Deoxycytidine + H2O + H+ → Deoxyuridine + Ammonium | cytosol | 3.5.4.5 | g.32186.CDS.6213 or g.32186.CDS.1882 | -
5-Nucleotidase (CMP) | CMP + H2O → Cytidine + phosphate | cytosol | 3.1.3.5, 3.1.3.91 | g.32186.CDS.3478 | -
Cytidine Deaminase | Cytidine + H2O + H+ → Ammonium + Uridine | cytosol | 3.5.4.5 | g.32186.CDS.6213 or g.32186.CDS.1882 | -
5-Nucleotidase (dTMP) | dTMP + H2O → phosphate + Thymidine | cytosol | 3.1.3.35, 3.1.3.5, 3.1.3.89 | g.32186.CDS.3478 | -
P1,P4-Bis(5-nucleosyl)-tetraphosphate nucleotidohydrolase | H2O + P1,P4-Bis(5-uridyl) tetraphosphate; UppppU ⇌ 2 H+ + UMP + UTP | cytosol | 3.6.1.17 | g.32186.CDS.6892 or g.32186.CDS.1446 | -
5-Nucleotidase (UMP) | H2O + UMP → phosphate + Uridine | cytosol | 3.1.3.5 | g.32186.CDS.3478 | -

Genes: g.32186.CDS.7155, g.32186.CDS.4069, g.32186.CDS.8533, g.32186.CDS.8168, g.32186.CDS.3310, g.32186.CDS.6213, g.32186.CDS.1882, g.32186.CDS.5069, g.32186.CDS.1471, g.32186.CDS.6493, g.32186.CDS.3507, g.32186.CDS.8558, g.32186.CDS.1187, g.32186.CDS.1682, g.32186.CDS.3478, g.32186.CDS.5065, g.32186.CDS.596, g.32186.CDS.6892, g.32186.CDS.1446